Pathway: Bacterial chemotaxis - Castellaniella ginsengisoli
KEGG pathway cgin02030
Organism: Castellaniella ginsengisoli (Prokaryotes > Bacteria > Betaproteobacteria > Castellaniella)
Genes are placed on KEGG's reference pathway by orthology. The organism may not use every step.
Class: Cellular Processes > Cell motility

Interactions and regulation (reference wiring, genes placed by orthology)
- cheA activates cheY, ABRZ00_10620 [cheB] and ABRZ00_13380 [cheV] by phosphorylation.
- ABRZ00_10620 [cheB] activates and inhibits ABRZ00_07125 [mcp] group (ABRZ00_07125 [mcp], ABRZ00_07130 [mcp], ABRZ00_09330 [mcp], ABRZ00_10635 [mcp], ABRZ00_10880 [mcp], ABRZ00_11800 [mcp], ABRZ00_12100 [mcp], ABRZ00_13400 [mcp], ABRZ00_02485 [tsr], ABRZ00_08030 [tsr], ABRZ00_10610 [tsr], ABRZ00_10725 [tsr]) and ABRZ00_10435 [aer]/ABRZ00_13695 [aer] by demethylation.
- ABRZ00_10435 [aer]/ABRZ00_13695 [aer] activates the complex of ABRZ00_10605 [cheW] + cheA.
- ABRZ00_07125 [mcp] group activates the complex of ABRZ00_10605 [cheW] + cheA.
- cheY acts indirectly on the complex of fliN + fliM + fliG.
- The complex of fliN + fliM + fliG acts indirectly on the complex of motA/ABRZ00_12080 [motA] + motB/ABRZ00_12085 [motB].
- ABRZ00_10615 [cheR] activates and inhibits ABRZ00_07125 [mcp] group and ABRZ00_10435 [aer]/ABRZ00_13695 [aer] by methylation.
- cheZ inhibits cheY by dephosphorylation.
- fliN inhibits cheY by dephosphorylation.
- Dipeptide activates ABRZ00_01625 [dppA].
- Serine activates ABRZ00_02485 [tsr] group (ABRZ00_02485 [tsr], ABRZ00_08030 [tsr], ABRZ00_10610 [tsr], ABRZ00_10725 [tsr]).
- ABRZ00_02485 [tsr] group activates the complex of ABRZ00_10605 [cheW] + cheA.

Genes
- ABRZ00_07125: methyl-accepting chemotaxis protein [K03406]
- ABRZ00_07130: methyl-accepting chemotaxis protein [K03406]
- ABRZ00_09330: methyl-accepting chemotaxis protein [K03406]
- ABRZ00_10635: methyl-accepting chemotaxis protein [K03406]
- ABRZ00_10880: methyl-accepting chemotaxis protein [K03406]
- ABRZ00_11800: methyl-accepting chemotaxis protein [K03406]
- ABRZ00_12100: methyl-accepting chemotaxis protein [K03406]
- ABRZ00_13400: methyl-accepting chemotaxis protein [K03406]
- ABRZ00_02485: methyl-accepting chemotaxis protein [K05874]
- ABRZ00_08030: methyl-accepting chemotaxis protein [K05874]
- ABRZ00_10610: methyl-accepting chemotaxis protein [K05874]
- ABRZ00_10725: methyl-accepting chemotaxis protein [K05874]
- ABRZ00_10435: methyl-accepting chemotaxis protein [K03776]
- ABRZ00_13695: methyl-accepting chemotaxis protein [K03776]
- ABRZ00_01625: ABC transporter substrate-binding protein [K12368]
- cheA (ABRZ00_10600): (GenBank) chemotaxis protein CheA [K03407; EC 2.7.13.3]
- ABRZ00_10605: chemotaxis protein CheW [K03408]
- cheY (ABRZ00_10625): (GenBank) chemotaxis response regulator CheY [K03413]
- cheZ (ABRZ00_10630): (GenBank) protein phosphatase CheZ [K03414]
- ABRZ00_10620: chemotaxis response regulator protein-glutamate methylesterase [K03412; EC 3.1.1.61, 3.5.1.44]
- ABRZ00_13380: chemotaxis protein [K03415]
- ABRZ00_10615: CheR family methyltransferase [K00575; EC 2.1.1.80]
- fliG (ABRZ00_10790): (GenBank) flagellar motor switch protein FliG [K02410]
- fliM (ABRZ00_10760): (GenBank) flagellar motor switch protein FliM [K02416]
- fliN (ABRZ00_10755): (GenBank) flagellar motor switch protein FliN [K02417]
- motA (ABRZ00_10590): (GenBank) flagellar motor stator protein MotA [K02556]
- ABRZ00_12080: MotA/TolQ/ExbB proton channel family protein [K02556]
- motB (ABRZ00_10595): (GenBank) flagellar motor protein MotB [K02557]
- ABRZ00_12085: OmpA family protein [K02557]
- ABRZ00_11350
